Pathway: Ribosome - Azonexus hydrophilus
KEGG pathway ahv03010
Organism: Azonexus hydrophilus (Prokaryotes > Bacteria > Betaproteobacteria > Azonexus)
Derived from the reference map by orthology, which does not show that the pathway is active here.
Class: Genetic Information Processing > Translation

Genes:
AADV58_04665: 16S ribosomal RNA [K01977]
AADV58_05765: 16S ribosomal RNA [K01977]
AADV58_13295: 16S ribosomal RNA [K01977]
AADV58_04680: 23S ribosomal RNA [K01980]
AADV58_05780: 23S ribosomal RNA [K01980]
AADV58_13280: 23S ribosomal RNA [K01980]
rrf (AADV58_04685): (GenBank) 5S ribosomal RNA [K01985]
rrf (AADV58_05785): (GenBank) 5S ribosomal RNA [K01985]
rrf (AADV58_13275): (GenBank) 5S ribosomal RNA [K01985]
rpsA (AADV58_12915): (GenBank) 30S ribosomal protein S1 [K02945]
rpsB (AADV58_11035): (GenBank) 30S ribosomal protein S2 [K02967]
rpsC (AADV58_16560): (GenBank) 30S ribosomal protein S3 [K02982]
rpsD (AADV58_13385): (GenBank) 30S ribosomal protein S4 [K02986]
rpsD (AADV58_16465): (GenBank) 30S ribosomal protein S4 [K02986]
rpsE (AADV58_16505): (GenBank) 30S ribosomal protein S5 [K02988]
rpsF (AADV58_13025): (GenBank) 30S ribosomal protein S6 [K02990]
rpsG (AADV58_16610): (GenBank) 30S ribosomal protein S7 [K02992]
rpsH (AADV58_16520): (GenBank) 30S ribosomal protein S8 [K02994]
rpsI (AADV58_04640): (GenBank) 30S ribosomal protein S9 [K02996]
rpsJ (AADV58_16595): (GenBank) 30S ribosomal protein S10 [K02946]
rpsK (AADV58_16470): (GenBank) 30S ribosomal protein S11 [K02948]
rpsL (AADV58_16615): (GenBank) 30S ribosomal protein S12 [K02950]
rpsM (AADV58_16475): (GenBank) 30S ribosomal protein S13 [K02952]
rpsN (AADV58_16525): (GenBank) 30S ribosomal protein S14 [K02954]
rpsO (AADV58_08840): (GenBank) 30S ribosomal protein S15 [K02956]
rpsP (AADV58_13840): (GenBank) 30S ribosomal protein S16 [K02959]
rpsQ (AADV58_16545): (GenBank) 30S ribosomal protein S17 [K02961]
rpsR (AADV58_13015): (GenBank) 30S ribosomal protein S18 [K02963]
rpsS (AADV58_16570): (GenBank) 30S ribosomal protein S19 [K02965]
rpsT (AADV58_13705): (GenBank) 30S ribosomal protein S20 [K02968]
rpsU (AADV58_05165): (GenBank) 30S ribosomal protein S21 [K02970]
rplA (AADV58_16640): (GenBank) 50S ribosomal protein L1 [K02863]
rplB (AADV58_16575): (GenBank) 50S ribosomal protein L2 [K02886]
rplC (AADV58_16590): (GenBank) 50S ribosomal protein L3 [K02906]
rplD (AADV58_16585): (GenBank) 50S ribosomal protein L4 [K02926]
rplE (AADV58_16530): (GenBank) 50S ribosomal protein L5 [K02931]
rplF (AADV58_16515): (GenBank) 50S ribosomal protein L6 [K02933]
rplI (AADV58_13010): (GenBank) 50S ribosomal protein L9 [K02939]
rplJ (AADV58_16635): (GenBank) 50S ribosomal protein L10 [K02864]
rplK (AADV58_16645): (GenBank) 50S ribosomal protein L11 [K02867]
rplL (AADV58_16630): (GenBank) 50S ribosomal protein L7/L12 [K02935]
rplM (AADV58_04635): (GenBank) 50S ribosomal protein L13 [K02871]
rplN (AADV58_16540): (GenBank) 50S ribosomal protein L14 [K02874]
rplO (AADV58_16495): (GenBank) 50S ribosomal protein L15 [K02876]
rplP (AADV58_16555): (GenBank) 50S ribosomal protein L16 [K02878]
rplQ (AADV58_16455): (GenBank) 50S ribosomal protein L17 [K02879]
rplR (AADV58_16510): (GenBank) 50S ribosomal protein L18 [K02881]
rplS (AADV58_13825): (GenBank) 50S ribosomal protein L19 [K02884]
rplT (AADV58_08500): (GenBank) 50S ribosomal protein L20 [K02887]
rplU (AADV58_15545): (GenBank) 50S ribosomal protein L21 [K02888]
rplV (AADV58_16565): (GenBank) 50S ribosomal protein L22 [K02890]
rplW (AADV58_16580): (GenBank) 50S ribosomal protein L23 [K02892]
rplX (AADV58_16535): (GenBank) 50S ribosomal protein L24 [K02895]
AADV58_03860: 50S ribosomal protein L25/general stress protein Ctc [K02897]
rpmA (AADV58_15550): (GenBank) 50S ribosomal protein L27 [K02899]
rpmB (AADV58_14220): (GenBank) 50S ribosomal protein L28 [K02902]
rpmC (AADV58_16550): (GenBank) 50S ribosomal protein L29 [K02904]
rpmD (AADV58_16500): (GenBank) 50S ribosomal protein L30 [K02907]
rpmE (AADV58_07560): (GenBank) 50S ribosomal protein L31 [K02909]
rpmF (AADV58_09630): (GenBank) 50S ribosomal protein L32 [K02911]
rpmG (AADV58_14225): (GenBank) 50S ribosomal protein L33 [K02913]
rpmH (AADV58_01710): (GenBank) 50S ribosomal protein L34 [K02914]
rpmI (AADV58_08495): (GenBank) 50S ribosomal protein L35 [K02916]
rpmJ (AADV58_16480): (GenBank) 50S ribosomal protein L36 [K02919]
